GDP-alpha-D-mannose biosynthesis in Byssothecium circinans

Class: Nucleotide-sugar biosynthesis. Proteins placed by automatic annotation (unreviewed entries).

Sub-pathway: alpha-D-mannose 1-phosphate from D-fructose 6-phosphate
Step 1 of 2: mannose-6-phosphate isomerase (EC 5.3.1.8). Genes: CC80DRAFT_496219 (A0A6A5TGB1), CC80DRAFT_434234 (A0A6A5UPC0)
  D-mannose 6-phosphate = D-fructose 6-phosphate [RHEA:12356]

Sub-pathway: GDP-alpha-D-mannose from alpha-D-mannose 1-phosphate (GTP route)
Step 1 of 1: mannose-1-phosphate guanylyltransferase (EC 2.7.7.13). Genes: CC80DRAFT_496472 (A0A6A5TPU5)
  alpha-D-mannose 1-phosphate + GTP + H(+) = GDP-alpha-D-mannose + diphosphate [RHEA:15229]
